# Fatty acid degradation - Methylomusa anaerophila
KEGG pathway mana00071
Organism: Methylomusa anaerophila (Prokaryotes > Bacteria > other Bacillota > Methylomusa)
Derived from the reference map by orthology, which does not show that the pathway is active here.
Class: Metabolism > Lipid metabolism

## Reactions
  Primary alcohol <=> Aldehyde. Primary alcohol + NAD+ <=> Aldehyde + NADH + H+ (R00623, EC 1.1.1.1). Catalysed by alcohol dehydrogenase: adhB (MAMMFC1_02167).
  Aldehyde <=> Fatty acid. Aldehyde + NAD+ + H2O <=> Fatty acid + NADH + H+ (R00631, EC 1.2.1.3). Catalysed by aldehyde dehydrogenase (NAD+): aldA (MAMMFC1_02783).

## Compounds on the reference map, across all species
CoA; Acetyl-CoA; Aldehyde; Butanoyl-CoA; Palmitoyl-CoA; Fatty acid; Primary alcohol; Acyl-carrier protein; Hexadecanoic acid; Acetoacetyl-CoA; Reduced rubredoxin; Oxidized rubredoxin; Glutarate; Hexadecanal; Glutaryl-CoA; Long-chain fatty acid; 1-Hexadecanol; Crotonoyl-CoA; (S)-3-Hydroxybutanoyl-CoA; Alkane; Lauroyl-CoA; Octanoyl-CoA; Tetradecanoyl-CoA; L-Palmitoylcarnitine; 2-trans-Dodecenoyl-CoA; omega-Hydroxy fatty acid; (R)-3-Hydroxybutanoyl-CoA; alpha-Hydroxy fatty acid; (S)-3-Hydroxyhexadecanoyl-CoA; 3-Oxopalmitoyl-CoA; (S)-3-Hydroxytetradecanoyl-CoA; 3-Oxotetradecanoyl-CoA; (S)-3-Hydroxydodecanoyl-CoA; 3-Oxododecanoyl-CoA; (S)-Hydroxydecanoyl-CoA; 3-Oxodecanoyl-CoA; (S)-3-Hydroxyoctanoyl-CoA; 3-Oxooctanoyl-CoA; (S)-Hydroxyhexanoyl-CoA; 3-Oxohexanoyl-CoA; Hexanoyl-CoA; trans-Hex-2-enoyl-CoA; trans-Hexadec-2-enoyl-CoA; trans-Tetradec-2-enoyl-CoA; Decanoyl-CoA; trans-Dec-2-enoyl-CoA; trans-Oct-2-enoyl-CoA; trans,cis-Lauro-2,6-dienoyl-CoA; cis,cis-3,6-Dodecadienoyl-CoA; Long-chain acyl-[acyl-carrier protein]

## Related pathways
  Citrate cycle (TCA cycle); Fatty acid biosynthesis; Glycerolipid metabolism; Glyoxylate and dicarboxylate metabolism; Butanoate metabolism
